Organism: Thiomicrospira cyclica ALM1. Proteins placed by automatic annotation (unreviewed entries).

Member: glycine hydroxymethyltransferase (EC 2.1.2.1). Genes: glyA (Thicy_1042, F6D8F8)
  (6R)-5,10-methylene-5,6,7,8-tetrahydrofolate + glycine + H2O = (6S)-5,6,7,8-tetrahydrofolate + L-serine [RHEA:15481]
Member: methylenetetrahydrofolate reductase (NADH) (EC 1.5.1.54); methylenetetrahydrofolate reductase [NAD(P)H] (EC 1.5.1.20). Genes: Thicy_1333 (F6D9P8)
  (6S)-5-methyl-5,6,7,8-tetrahydrofolate + NAD(+) = (6R)-5,10-methylene-5,6,7,8-tetrahydrofolate + NADH + H(+) [RHEA:19821]
Member: methenyltetrahydrofolate cyclohydrolase (EC 3.5.4.9); methylenetetrahydrofolate dehydrogenase (NADP(+)) (EC 1.5.1.5). Genes: folD (Thicy_0528, F6DBR5)
  (6R)-5,10-methenyltetrahydrofolate + H2O = (6R)-10-formyltetrahydrofolate + H(+) [RHEA:23700]
  (6R)-5,10-methylene-5,6,7,8-tetrahydrofolate + NADP(+) = (6R)-5,10-methenyltetrahydrofolate + NADPH [RHEA:22812]

Pathway: tetrahydrofolate interconversion (one-carbon metabolism) in Thiomicrospira cyclica ALM1.
